A KEGG organism pathway
Organism: Pandoraea sp. NE5 (Prokaryotes > Bacteria > Betaproteobacteria > Pandoraea)
Projected from a reference pathway through KEGG orthologs, so not all of it need apply to this organism.

## Reaction sequence 1
Step 1: Chorismate <=> 4-Hydroxybenzoate. 4-Hydroxybenzoate + Pyruvate <=> Chorismate (R01302, EC 4.1.3.40). Catalysed by chorismate lyase: ubiC (PanNE5_42970).
Step 2: 4-Hydroxybenzoate + all-trans-Polyprenyl diphosphate => 4-Hydroxy-3-polyprenylbenzoate. all-trans-Polyprenyl diphosphate + 4-Hydroxybenzoate <=> 4-Hydroxy-3-polyprenylbenzoate + Diphosphate (R05000, EC 2.5.1.39). Catalysed by 4-hydroxybenzoate polyprenyltransferase: ubiA (PanNE5_23240).
Step 3: 4-Hydroxy-3-polyprenylbenzoate => 2-Polyprenylphenol. 2-Polyprenylphenol + CO2 <=> 4-Hydroxy-3-polyprenylbenzoate (R04985, EC 4.1.1.98). Catalysed by 4-hydroxy-3-polyprenylbenzoate decarboxylase: ubiD (PanNE5_04280); flavin prenyltransferase: ubiX_1 (PanNE5_19180).
Step 4: 2-Polyprenylphenol => 2-Polyprenyl-6-hydroxyphenol. 2-Polyprenylphenol + NADPH + H+ + Oxygen <=> 2-Polyprenyl-6-hydroxyphenol + NADP+ + H2O (R08768, EC 1.14.13.240). Catalysed by 2-polyprenylphenol 6-hydroxylase: PanNE5_19300.
Step 5: 2-Polyprenyl-6-hydroxyphenol => 2-Polyprenyl-6-methoxyphenol. 2-Polyprenyl-6-hydroxyphenol + S-Adenosyl-L-methionine <=> 2-Polyprenyl-6-methoxyphenol + S-Adenosyl-L-homocysteine (R08769, EC 2.1.1.222). Catalysed by 2-polyprenyl-6-hydroxyphenyl methylase / 3-demethylubiquinone-9 3-methyltransferase: ubiG (PanNE5_43630).
Step 6: 2-Polyprenyl-6-methoxyphenol => 2-Methoxy-6-all-trans-polyprenyl-1,4-benzoquinol. 2-Polyprenyl-6-methoxyphenol + Oxygen <=> 2-Methoxy-6-all-trans-polyprenyl-1,4-benzoquinol + H2O (R12658, EC 1.14.13.-). Catalysed by 2-octaprenyl-6-methoxyphenol hydroxylase: ubiH (PanNE5_20610).
Step 7: 2-Methoxy-6-all-trans-polyprenyl-1,4-benzoquinol => 5-Methoxy-2-methyl-3-(all-trans-polyprenyl)benzene-1,4-diol. S-Adenosyl-L-methionine + 2-Methoxy-6-all-trans-polyprenyl-1,4-benzoquinol <=> S-Adenosyl-L-homocysteine + 5-Methoxy-2-methyl-3-(all-trans-polyprenyl)benzene-1,4-diol (R09737, EC 2.1.1.201). Catalysed by demethylmenaquinone methyltransferase / 2-methoxy-6-polyprenyl-1,4-benzoquinol methylase: ubiE_1 (PanNE5_06130).
Step 8: 5-Methoxy-2-methyl-3-(all-trans-polyprenyl)benzene-1,4-diol => 3-Demethylubiquinol. 5-Methoxy-2-methyl-3-(all-trans-polyprenyl)benzene-1,4-diol + Reduced acceptor + Oxygen <=> 3-Demethylubiquinol + Acceptor + H2O (R12067, EC 1.14.99.60). Catalysed by 3-demethoxyubiquinol 3-hydroxylase: coq7 (PanNE5_19680).
Step 9: 3-Demethylubiquinol => Ubiquinol. S-Adenosyl-L-methionine + 3-Demethylubiquinol <=> S-Adenosyl-L-homocysteine + Ubiquinol (R12657, EC 2.1.1.64). Catalysed by 2-polyprenyl-6-hydroxyphenyl methylase / 3-demethylubiquinone-9 3-methyltransferase: ubiG.

## Further reactions
  Demethylmenaquinol => Menaquinol. Demethylmenaquinol + S-Adenosyl-L-methionine <=> Menaquinol + S-Adenosyl-L-homocysteine (R09736, EC 2.1.1.163). Catalysed by demethylmenaquinone methyltransferase / 2-methoxy-6-polyprenyl-1,4-benzoquinol methylase: ubiE_1.
  Phylloquinone => Phylloquinol. Phylloquinone + NADH + H+ <=> Phylloquinol + NAD+ (R03816, EC 1.6.5.2). Catalysed by NAD(P)H dehydrogenase (quinone): PanNE5_21590; NAD(P)H dehydrogenase (quinone): PanNE5_24850, PanNE5_27360, PanNE5_32680.
  Links 2-Polyprenyl-3-methyl-6-methoxy-1,4-benzoquinone and 2-Polyprenyl-3-methyl-5-hydroxy-6-methoxy-1,4-benzoquinone. 2-Polyprenyl-3-methyl-6-methoxy-1,4-benzoquinone + Reduced acceptor + Oxygen <=> 2-Polyprenyl-3-methyl-5-hydroxy-6-methoxy-1,4-benzoquinone + Acceptor + H2O (R08775, EC 1.14.13.-). Catalysed by 3-demethoxyubiquinol 3-hydroxylase: coq7.
  Menaquinone => Menaquinol. Menaquinone + H+ + NADH <=> Menaquinol + NAD+ (R02964, EC 1.6.5.2). Catalysed by NAD(P)H dehydrogenase (quinone): PanNE5_21590; NAD(P)H dehydrogenase (quinone): PanNE5_24850, PanNE5_27360, PanNE5_32680.
  3-(4-Hydroxyphenyl)pyruvate => Homogentisate. 3-(4-Hydroxyphenyl)pyruvate + Oxygen <=> Homogentisate + CO2 (R02521, EC 1.13.11.27). Catalysed by 4-hydroxyphenylpyruvate dioxygenase: PanNE5_07300.
  4-Hydroxybenzoyl-CoA => 4-Hydroxybenzoate. 4-Hydroxybenzoyl-CoA + H2O <=> 4-Hydroxybenzoate + CoA (R01301, EC 3.1.2.23). Catalysed by 4-hydroxybenzoyl-CoA thioesterase: PanNE5_29010.
  2-Polyprenyl-6-methoxyphenol + Oxygen <=> 2-Polyprenyl-6-methoxy-1,4-benzoquinone + H2O (R08773, EC 1.14.13.-). Catalysed by 2-octaprenyl-6-methoxyphenol hydroxylase: ubiH.
  2-Polyprenyl-6-methoxy-1,4-benzoquinone + S-Adenosyl-L-methionine <=> 2-Polyprenyl-3-methyl-6-methoxy-1,4-benzoquinone + S-Adenosyl-L-homocysteine (R08774). Catalysed by demethylmenaquinone methyltransferase / 2-methoxy-6-polyprenyl-1,4-benzoquinol methylase: ubiE_1.

Name of this pathway: Ubiquinone and other terpenoid-quinone biosynthesis - Pandoraea sp. NE5
KEGG pathway pann00130
Class: Metabolism > Metabolism of cofactors and vitamins

Ubiquinone (UQ), also called coenzyme Q, and plastoquinone (PQ) are electron carriers in oxidative phosphorylation and photosynthesis, respectively. The quinoid nucleus of ubiquinone is derived from the shikimate pathway; 4-hydroxybenzoate is directly formed from chorismate in bacteria, while it can be formed from either chorismate or tyrosine in yeast. The following biosynthesis of terpenoid moiety involves reactions of prenylation, decarboxylation, and three hydroxylations alternating with three methylations. The order of these reactions are somewhat different between bacteria and yeast. Phylloquinone (vitamin K1), menaquinone (vitamin K2), and tocopherol (vitamin E) are fat-soluble vitamins. Phylloquinone is a compound present in all photosynthetic plants serving as a cofactor for photosystem I-mediated electron transport. Menaquinone is an obligatory component of the electron-transfer pathway in bacteria.

## Modules complete in this genome
  Ubiquinone biosynthesis, prokaryotes, chorismate (+ polyprenyl-PP) => ubiquinol (M00117)
